# Glycerolipid metabolism - Pseudoalteromonas distincta
KEGG pathway pdv00561
Organism: Pseudoalteromonas distincta (Prokaryotes > Bacteria > other Gammaproteobacteria > Pseudoalteromonas)
The steps and any description are KEGG's general ones. This genome's genes are matched to them by orthology.
Class: Metabolism > Lipid metabolism

## Reactions
* sn-Glycerol 3-phosphate => 1-Acyl-sn-glycerol 3-phosphate. sn-Glycerol 3-phosphate + Acyl-CoA <=> 1-Acyl-sn-glycerol 3-phosphate + CoA (R00851, EC 2.3.1.15). Catalysed by glycerol-3-phosphate O-acyltransferase: plsB (FFU37_14040).
* 1-Acyl-sn-glycerol 3-phosphate => Phosphatidate. Phosphatidate + CoA <=> 1-Acyl-sn-glycerol 3-phosphate + Acyl-CoA (R02241, EC 2.3.1.51). Catalysed by 1-acyl-sn-glycerol-3-phosphate acyltransferase: FFU37_12880.
* Glycerol => sn-Glycerol 3-phosphate. ATP + Glycerol <=> ADP + sn-Glycerol 3-phosphate (R00847, EC 2.7.1.30). Catalysed by glycerol kinase: glpK (FFU37_16590).
* Acyl phosphate + sn-Glycerol 3-phosphate => 1-Acyl-sn-glycerol 3-phosphate. Acyl phosphate + sn-Glycerol 3-phosphate <=> 1-Acyl-sn-glycerol 3-phosphate + Orthophosphate (R12241, EC 2.3.1.275). Catalysed by acyl phosphate:glycerol-3-phosphate acyltransferase: plsY (FFU37_11645).
* 1,2-Diacyl-sn-glycerol => Phosphatidate. ATP + 1,2-Diacyl-sn-glycerol <=> ADP + Phosphatidate (R02240, EC 2.7.1.107). Catalysed by diacylglycerol kinase (ATP): FFU37_00055, FFU37_00285.
* Digalactosyl-diacylglycerol => 1,2-Diacyl-3-beta-D-galactosyl-sn-glycerol. Digalactosyl-diacylglycerol + H2O <=> 1,2-Diacyl-3-beta-D-galactosyl-sn-glycerol + D-Galactose (R04470, EC 3.2.1.22). Catalysed by alpha-galactosidase: FFU37_16440.
* D-Glycerate => 3-Phospho-D-glycerate. ATP + D-Glycerate <=> ADP + 3-Phospho-D-glycerate (R01514, EC 2.7.1.31). Catalysed by D-glycerate 3-kinase: FFU37_19905.
* D-Glycerate => 2-Phospho-D-glycerate. D-Glycerate + ATP <=> 2-Phospho-D-glycerate + ADP (R08572, EC 2.7.1.165). Catalysed by glycerate 2-kinase: FFU37_13235.
* Glycerol <=> D-Glyceraldehyde. Glycerol + NADP+ <=> D-Glyceraldehyde + NADPH + H+ (R01041, EC 1.1.1.2). Catalysed by alcohol dehydrogenase (NADP+): FFU37_10985.
* Acyl-[acyl-carrier protein] => Acyl phosphate. Acyl-[acyl-carrier protein] + Orthophosphate <=> Acyl phosphate + Acyl-carrier protein (R12240, EC 2.3.1.274). Catalysed by phosphate acyltransferase: plsX (FFU37_05310).
